Organism: Nocardia mangyaensis. Proteins placed by automatic annotation (unreviewed entries).

Other members. Genes: BOX37_20570 (A0A1J0W2L8)

Pathway: acetoin degradation (ketone degradation) in Nocardia mangyaensis.
